# Cd84
Organism: Rattus norvegicus

Receptors in cell-cell communication lists:
1. Cd84: listed by ConnectomeDB2025; inferred from the human pair; PMID 11564780